# Chromatin organisation > DNA methylation > RNA-directed DNA methylation (RdDM) pathway > downstream SUVH-DNAJ methylation reader complex > methylated DNA binding component SUVH1/3

Organism: Ananas comosus
Source: MapMan bin assignment (PLAZA 5.0)

Genes assigned to this bin (2):
- LOC109724234 (histone-lysine N-methyltransferase, H3 lysine-9 specific SUVH1-like)
- Aco000593

Identifier: 12.5.1.16.1
Parent bin: Chromatin organisation > DNA methylation > RNA-directed DNA methylation (RdDM) pathway > downstream SUVH-DNAJ methylation reader complex
